Glycolate biosynthesis in Caballeronia pedi

Class: Organic acid metabolism. Proteins placed by automatic annotation (unreviewed entries).

Sub-pathway: glycolate from 2-phosphoglycolate
Step 1 of 1: phosphoglycolate phosphatase (EC 3.1.3.18). Genes: AWB80_06904 (A0A158DHA1)
  2-phosphoglycolate + H2O = glycolate + phosphate [RHEA:14369]
